Organism: Rattus norvegicus (translated from human by orthology)
Evidence: text mining, prediction, high-throughput screens or automatic expansion of pathway diagrams; not curated as such by hand

Text-mined or predicted regulation:
1. Transcription factors without a cited paper, each regulates transcription of [this gene product]: A0A8I5ZMQ8, A6IHU9, Fos, Gata2, Tfap2c [PAZAR, DoRothEA confidence D]; A0A8I6A7Z0 [ARACNe-GTEx, RegNetwork, TRED, DoRothEA confidence D]

Target: A0A8I6A9I3
Identifier: A0A8I6A9I3